DTDP-L-rhamnose biosynthesis in Gibbsiella quercinecans

Class: Carbohydrate biosynthesis. Proteins placed by automatic annotation (unreviewed entries).

Member: dTDP-4-dehydrorhamnose 3,5-epimerase (EC 5.1.3.13). Genes: AWC35_04160 (A0A250AXB9)
  dTDP-4-dehydro-6-deoxy-alpha-D-glucose = dTDP-4-dehydro-beta-L-rhamnose [RHEA:16969]
Member: dTDP-4-dehydrorhamnose reductase (EC 1.1.1.133). Genes: AWC35_04155 (A0A250AXK2), AWC35_04210 (A0A250AY39)
  dTDP-beta-L-rhamnose + NADP(+) = dTDP-4-dehydro-beta-L-rhamnose + NADPH + H(+) [RHEA:21796]
